Siroheme biosynthesis in Endocarpon pusillum Z07020

Class: Porphyrin-containing compound metabolism. Proteins placed by automatic annotation (unreviewed entries).

Sub-pathway: sirohydrochlorin from precorrin-2
Step 1 of 1: precorrin-2 dehydrogenase (EC 1.3.1.76). Genes: EPUS_03710 (U1FUC5)
  precorrin-2 + NAD(+) = sirohydrochlorin + NADH + 2 H(+) [RHEA:15613]
